Cysteine Metabolism in Anditalea andensis LY1
Subsystem of EMBL GEMs Anditalea andensis LY1, a genome-scale metabolic model of Anditalea andensis LY1. It holds 14 reactions and 16 genes.
The model file names no subsystems; reactions are grouped by the subsystem or pathway that their identifiers have in BiGG, VMH, KEGG or MetaCyc, so a group may be only a fragment of its pathway.

1. Alanyl aminopeptidase (cys-gly) (AMPTASECG), EC 3.4.13.18
   Cys-Gly + H2O → L-Cysteine + Glycine  (cytosol)
   Genes: WP_035071382.1 or WP_035071557.1 or WP_035072853.1

2. Cysteine synthase  Thiosulfate (AHSERL4), EC 2.5.1.47, 2.5.1.49, 4.2.99.8
   O-Acetyl-L-serine + Reduced thioredoxin + Thiosulfate ⇌ Acetate + L-Cysteine + H+ + Sulfite + Oxidized thioredoxin  (cytosol)
   Genes: WP_035074388.1

3. Cysteine Desulfhydrase (CYSDS), EC 4.4.1.8
   L-Cysteine + H2O → Hydrogen sulfide + Ammonium + Pyruvate  (cytosol)
   Genes: WP_035070171.1 or WP_035071304.1 or WP_035076410.1

4. Cysteine synthase (CYSS), EC 2.5.1.65
   O-Acetyl-L-serine + Hydrogen sulfide → Acetate + L-Cysteine + H+  (cytosol)
   Genes: WP_035071453.1 or WP_035074388.1

5. Cysteine desulfurase (CYSDSF)
   L-Cysteine → L-Alanine + Sulfur  (cytosol)
   Genes: WP_035072853.1

6. Cysteine transaminase (CYSTA), EC 2.6.1.3
   2-Oxoglutarate + L-Cysteine ⇌ L-Glutamate + Mercaptopyruvate  (cytosol)
   Genes: WP_035071442.1

7. Cysteine synthase (CYSS_2), EC 2.5.1.47, 2.5.1.65
   O-Acetyl-L-serine + Hydrogen sulfide → Acetate + L-Cysteine  (cytosol)
   Genes: WP_035074388.1

8. Sulfate adenyltransferase (SADT2), EC 2.7.7.4
   ATP + GTP + H2O + Sulfate → Adenosine 5'-phosphosulfate + GDP + Phosphate + Diphosphate  (cytosol)
   Genes: WP_035071555.1 or (WP_035075172.1 and WP_035075175.1)

9. Adenylyl-sulfate kinase (ADSK), EC 2.7.1.25
   Adenosine 5'-phosphosulfate + ATP → ADP + H+ + 3'-Phosphoadenylyl sulfate  (cytosol)
   Genes: WP_035077219.1 or (WP_035075172.1 and WP_035075175.1)

10. Phosphoadenylyl-sulfate reductase (thioredoxin) (PAPSR), EC 1.8.4.8
   3'-Phosphoadenylyl sulfate + Reduced thioredoxin → 2 H+ + Adenosine 3',5'-bisphosphate + Sulfite + Oxidized thioredoxin  (cytosol)
   Genes: WP_035075659.1

11. 3',5'-bisphosphate nucleotidase (BPNT), EC 3.1.3.7
   H2O + Adenosine 3',5'-bisphosphate → AMP + Phosphate  (cytosol)
   Genes: WP_035070045.1

12. Serine O-acetyltransferase (SERAT), EC 2.3.1.30
   Acetyl-CoA + L-Serine ⇌ O-Acetyl-L-serine + Coenzyme A  (cytosol)
   Genes: WP_035071454.1

13. O-acetyl-L-serine sulfhydrylase (SLCYSS), EC 2.5.1.47
   O-Acetyl-L-serine + Thiosulfate → Acetate + S-Sulfo-L-cysteine  (cytosol)
   Genes: WP_035071453.1 or WP_035074388.1

14. S-sulfo-L-cysteine sulfite lyase (SCYSSL)
   2 Reduced glutathione + S-Sulfo-L-cysteine → L-Cysteine + Oxidized glutathione + H+ + Sulfite  (cytosol)